HSFA7/ HSFA6B-regulatory network-induced by drought and ABA.

Organism: Beta vulgaris
Source: Plant Reactome R-BVU-9623703

Inferred computationally, by protein orthology, from the curated rice pathway; names of forms and residue numbers follow that pathway's proteins.

Part of: Response to Drought
Child pathways:
- Abscisic acid (ABA) mediated signaling

Participating genes (sub-pathways included) (9): BVRB_6g134600, LOC104883074, LOC104892397, LOC104900051, LOC104904078, LOC104904459, LOC104904619, LOC104906455, LOC104909063